# Solute transport > carrier-mediated transport > CPA superfamily > CPA-1 family

Organism: Malus domestica
Source: MapMan bin assignment (PLAZA 5.0)

Solute transport > carrier-mediated transport > CPA superfamily > CPA-1 family > proton:cation antiporter (NHX) (11):
MD10G1342600, MD13G1174300, MD03G1277000, MD00G1208600, MD00G1051300, MD04G1209700, MD12G1232400, MD11G1298800, MD16G1175800, MD12G1224200, MD11G1207200

Solute transport > carrier-mediated transport > CPA superfamily > CPA-1 family > proton:lithium/sodium cation antiporter (SOS1) (2):
- MD13G1014200
- MD16G1011500

Identifier: 24.2.8.1
Parent bin: Solute transport > carrier-mediated transport > CPA superfamily
Child terms with annotated genes: Solute transport > carrier-mediated transport > CPA superfamily > CPA-1 family > proton:cation antiporter (NHX) (11); Solute transport > carrier-mediated transport > CPA superfamily > CPA-1 family > proton:lithium/sodium cation antiporter (SOS1) (2)
